Ribosome - Thalassospira xiamenensis
KEGG pathway txi03010
Organism: Thalassospira xiamenensis (Prokaryotes > Bacteria > Alphaproteobacteria > Thalassospira)
Genes are placed on KEGG's reference pathway by orthology. The organism may not use every step.
Class: Genetic Information Processing > Translation

Genes
- rpsA (TH3_20845): 30S ribosomal protein S1 [K02945]
- rpsB (TH3_10510): 30S ribosomal protein S2 [K02967]
- rpsC (TH3_06025): 30S ribosomal protein S3 [K02982]
- rpsD (TH3_03555): 30S ribosomal protein S4 [K02986]
- TH3_06080: 30S ribosomal protein S5 [K02988]
- rpsF (TH3_12310): 30S ribosomal protein S6 [K02990]
- TH3_05975: 30S ribosomal protein S7 [K02992]
- rpsH (TH3_06065): 30S ribosomal protein S8 [K02994]
- rpsI (TH3_07945): 30S ribosomal protein S9 [K02996]
- rpsJ (TH3_05990): 30S ribosomal protein S10 [K02946]
- TH3_06110: 30S ribosomal protein S11 [K02948]
- rpsL (TH3_05970): 30S ribosomal protein S12 [K02950]
- TH3_06105: 30S ribosomal protein S13 [K02952]
- TH3_06060: ribosomal protein S14 [K02954]
- TH3_20495: 30S ribosomal protein S15 [K02956]
- TH3_01700: 30S ribosomal protein S16 [K02959]
- rpsQ (TH3_06040): 30S ribosomal protein S17 [K02961]
- rpsR (TH3_12315): 30S ribosomal protein S18 [K02963]
- rpsS (TH3_06015): 30S ribosomal protein S19 [K02965]
- TH3_20890: 30S ribosomal protein S20 [K02968]
- TH3_14670: 30S ribosomal protein S21 [K02970]
- TH3_05940: 50S ribosomal protein L1 [K02863]
- rplB (TH3_06010): 50S ribosomal protein L2 [K02886]
- rplC (TH3_05995): 50S ribosomal protein L3 [K02906]
- rplD (TH3_06000): 50S ribosomal protein L4 [K02926]
- rplE (TH3_06055): 50S ribosomal protein L5 [K02931]
- TH3_06070: 50S ribosomal protein L6 [K02933]
- rplL (TH3_05955): 50S ribosomal protein L7/L12 [K02935]
- rplI (TH3_12325): 50S ribosomal protein L9 [K02939]
- TH3_05945: 50S ribosomal protein L10 [K02864]
- rplK (TH3_05935): 50S ribosomal protein L11 [K02867]
- rplM (TH3_07940): 50S ribosomal protein L13 [K02871]
- rplN (TH3_06045): 50S ribosomal protein L14 [K02874]
- TH3_06090: 50S ribosomal protein L15 [K02876]
- rplP (TH3_06030): 50S ribosomal protein L16 [K02878]
- TH3_06120: 50S ribosomal protein L17 [K02879]
- rplR (TH3_06075): 50S ribosomal protein L18 [K02881]
- TH3_01685: 50S ribosomal protein L19 [K02884]
- TH3_19080: 50S ribosomal protein L20 [K02887]
- rplU (TH3_16815): 50S ribosomal protein L21 [K02888]
- TH3_06020: 50S ribosomal protein L22 [K02890]
- rplW (TH3_06005): 50S ribosomal protein L23 [K02892]
- TH3_06050: 50S ribosomal protein L24 [K02895]
- TH3_16530: 50S ribosomal protein L25/general stress protein Ctc [K02897]
- rpmA (TH3_16810): 50S ribosomal protein L27 [K02899]
- TH3_02180: 50S ribosomal protein L28 [K02902]
- TH3_06035: 50S ribosomal protein L29 [K02904]
- rpmD (TH3_06085): 50S ribosomal protein L30 [K02907]
- rpmE (TH3_14530): 50S ribosomal protein L31 [K02909]
- TH3_08360: 50S ribosomal protein L32 [K02911]
- TH3_08910: 50S ribosomal protein L33 [K02913]
- TH3_02865: 50S ribosomal protein L34 [K02914]
- TH3_19085: 50S ribosomal protein L35 [K02916]
- TH3_08485: 50S ribosomal protein L36 [K02919]
- TH3_r21032: 16S ribosomal RNA [K01977]
- TH3_r21036: 16S ribosomal RNA [K01977]
- TH3_r21038: 16S ribosomal RNA [K01977]
- TH3_r21034: 16S ribosomal RNA [K01977]
- TH3_r21040: 23S ribosomal RNA [K01980]
- TH3_r21042: 23S ribosomal RNA [K01980]
- TH3_r21044: 23S ribosomal RNA [K01980]
- TH3_r21046: 23S ribosomal RNA [K01980]
- TH3_r21024: 5S ribosomal RNA [K01985]
- TH3_r21030: 5S ribosomal RNA [K01985]
- TH3_r21026: 5S ribosomal RNA [K01985]
- TH3_r21028: 5S ribosomal RNA [K01985]
